Carbohydrates and related molecules in Parageobacillus thermoglucosidasius DSM 2542
Subsystem of EMBL GEMs Parageobacillus thermoglucosidasius DSM 2542, a genome-scale metabolic model of Parageobacillus thermoglucosidasius DSM 2542. It holds 16 reactions and 13 genes.
The model file names no subsystems; reactions are grouped by the subsystem or pathway that their identifiers have in BiGG, VMH, KEGG or MetaCyc, so a group may be only a fragment of its pathway.

1. Aldehyde dehydrogenase  propanal  NAD
   H2O + NAD+ + Propanal -> 2 H+ + NADH + Propionate (n-C3:0)  (cytosol)
   Genes: BCV53_RS15005 or BCV53_RS07760

2. Aldehyde dehydrogenase  aminoacetaldehyde  NAD
   H2O + NAD+ + Aminoacetaldehyde -> Glycine + H+ + NADH  (cytosol)
   Genes: BCV53_RS15005 or BCV53_RS07760

3. Aldehyde dehydrogenase  hexanal  NAD, EC 1.2.1.3, 1.2.1.36, 1.2.1.48
   H2O + NAD+ + Hexanal -> 2 H+ + Hexanoate (n-C6:0) + NADH  (cytosol)
   Genes: BCV53_RS15005 or BCV53_RS07760

4. Arabinose reductase, EC 1.1.1.2, 1.1.1.21
   L-Arabinose + H+ + NADPH <-> NADP+ + L Arabinitol  (cytosol)
   Genes: BCV53_RS06315

5. Beta glucosidase  cellobiose, EC 3.2.1.21, 3.2.1.74
   H2O + Cellobiose -> 2 D-Glucose  (extracellular space)
   Genes: BCV53_RS01765

6. Beta glucosidase  methyl alpha D glucoside, EC 3.2.1.21
   H2O + Alpha Methyl D glucoside -> D-Glucose + Methanol  (extracellular space)
   Genes: BCV53_RS01765

7. Beta glucosidase, EC 3.2.1.21
   H2O + Beta Methylglucoside -> D-Glucose + Methanol  (extracellular space)
   Genes: BCV53_RS01765

8. Glyoxalate carboligase, EC 4.1.1.47
   2 Glyoxylate + H+ -> CO2 + 2 Hydroxy 3 oxopropanoate  (cytosol)

9. 2 hydroxy 3 oxopropionate reductase  NAD, EC 1.1.1, 1.1.1.60
   (R)-Glycerate + NAD+ <-> H+ + NADH + 2 Hydroxy 3 oxopropanoate  (cytosol)
   Genes: BCV53_RS08140

10. Gluconokinase, EC 2.7.1.12
   ATP + D Gluconate -> 6-Phospho-D-gluconate + ADP + H+  (cytosol)
   Genes: gntK

11. Inositol catabolic reactions  lumped
   ATP + 2-Inosose -> ADP + Dihydroxyacetone phosphate + 2 H+ + Malonate semialdehyde  (cytosol)

12. Alpha N arabinofuranosidase
   3 H2O + Alpha L Arabinan -> 3 L-Arabinose  (extracellular space)
   Genes: arfA

13. Maltodextrin glucosidase  dextrin
   2 H2O + Dextrin -> 2 D-Glucose  (cytosol)
   Genes: BCV53_RS06355

14. Salicin 6 phosphate glucohydrolase, EC 3.2.1.86
   H2O + Salicin 6-phosphate -> D-Glucose 6-phosphate + 2 Hydroxymethyl phenol  (cytosol)
   Genes: BCV53_RS15135

15. Succinate dehydrogenase
   FADH2 [cytosol] + 2 H+ [extracellular space] + Menaquinone 7 [cytosol] -> FAD [cytosol] + 2 H+ [cytosol] + Menaquinol 7 [cytosol]
   Genes: BCV53_RS17855 and sdhA and sdhB

16. Tartrate decarboxylase, EC 4.1.1.73
   H+ + L-tartrate -> CO2 + (R)-Glycerate  (cytosol)
   Genes: BCV53_RS03410